One subsystem of EMBL GEMs Nakamurella lactea DSM 19367, a genome-scale metabolic model of Nakamurella lactea DSM 19367: 17 reactions and 18 genes.
The model file names no subsystems; reactions are grouped by the subsystem or pathway that their identifiers have in BiGG, VMH, KEGG or MetaCyc, so a group may be only a fragment of its pathway.

- Allantoate + H2O <-> (-)-Ureidoglycolate + Urea in the cytosol. Allantoate amidinohydrolase  reversible (EC 3.5.3.4), encoded by WP_051266808.1.
- ATP + Alpha-D-Ribose 5-phosphate <-> AMP + H+ + 5-Phospho-alpha-D-ribose 1-diphosphate in the cytosol. Phosphoribosylpyrophosphate synthetase (EC 2.7.6.1), encoded by WP_029135824.1 or WP_037365230.1.
- ATP + 5-Phospho-alpha-D-ribose 1-diphosphate -> Diphosphate + 1-(5-Phosphoribosyl)-ATP in the cytosol. ATP phosphoribosyltransferase (EC 2.4.2.17), encoded by WP_029135788.1.
- H2O + 1-(5-Phosphoribosyl)-ATP -> H+ + Diphosphate + 1-(5-Phosphoribosyl)-AMP in the cytosol. Phosphoribosyl-ATP pyrophosphatase (EC 3.6.1.31), encoded by WP_029135728.1 or WP_029135787.1.
- H2O + 1-(5-Phosphoribosyl)-AMP -> 1-(5-Phosphoribosyl)-5-[(5-phosphoribosylamino)methylideneamino]imidazole-4-carboxamide in the cytosol. Phosphoribosyl-AMP cyclohydrolase (EC 3.5.4.19), encoded by WP_029135728.1.
- 1-(5-Phosphoribosyl)-5-[(5-phosphoribosylamino)methylideneamino]imidazole-4-carboxamide <-> 5-[(5-phospho-1-deoxyribulos-1-ylamino)methylideneamino]-1-(5-phosphoribosyl)imidazole-4-carboxamide in the cytosol. 1-(5-phosphoribosyl)-5-[(5-phosphoribosylamino)methylideneamino)imidazole-4-carboxamide isomerase (EC 5.3.1.16), encoded by WP_029135725.1.
- L-Glutamine + 5-[(5-phospho-1-deoxyribulos-1-ylamino)methylideneamino]-1-(5-phosphoribosyl)imidazole-4-carboxamide -> 5-Amino-1-(5-Phospho-D-ribosyl)imidazole-4-carboxamide + D-erythro-1-(Imidazol-4-yl)glycerol 3-phosphate + L-Glutamate + H+ in the cytosol. Imidazole-glycerol-3-phosphate synthase (EC 4.1.3.-), encoded by WP_029135727.1.
- D-erythro-1-(Imidazol-4-yl)glycerol 3-phosphate -> H2O + 3-(Imidazol-4-yl)-2-oxopropyl phosphate in the cytosol. Imidazoleglycerol-phosphate dehydratase (EC 4.2.1.19), encoded by WP_029135666.1.
- L-Glutamate + 3-(Imidazol-4-yl)-2-oxopropyl phosphate -> 2-Oxoglutarate + L-Histidinol phosphate in the cytosol. Histidinol-phosphate transaminase (EC 2.6.1.9), encoded by WP_029135665.1 or WP_029136982.1.
- H2O + L-Histidinol phosphate -> L-Histidinol + Phosphate in the cytosol. Histidinol-phosphatase (EC 3.1.3.15), encoded by WP_029137613.1.
- H2O + L-Histidinol + 2 Nicotinamide adenine dinucleotide -> 3 H+ + L-Histidine + 2 Nicotinamide adenine dinucleotide - reduced in the cytosol. Histidinol dehydrogenase (EC 1.1.1.23), encoded by WP_029135664.1.
- L-Histidine -> Ammonium + Urocanate in the cytosol. Histidase r (EC 4.3.1.3), encoded by WP_051266806.1.
- H2O + Urocanate -> 4-Imidazolone-5-propanoate in the cytosol. Urocanase (EC 4.2.1.49), encoded by WP_029137797.1.
- H2O + 4-Imidazolone-5-propanoate -> H+ + N-Formimidoyl-L-glutamate in the cytosol. Imidazolonepropionase (EC 3.5.2.7), encoded by WP_029138051.1 or WP_084614642.1.
- H+ + H2O + N-Formimidoyl-L-glutamate -> L-Glutamate + Formamide in the cytosol. Formimidoylglutamase (EC 3.5.3.8), no gene assigned.
- 2 H+ + H2O + N-Formimidoyl-L-glutamate -> Ammonia + N-Formyl-L-glutamate in the cytosol. FORGLUIH (EC 3.5.3.13), encoded by WP_029137799.1.
- H2O + N-Formyl-L-glutamate -> Formate + L-Glutamate + 2 H+ in the cytosol. N-Formyl-L-glutamate amidohydrolase (EC 3.5.1.68), no gene assigned.

Subsystem: Histidine metabolism